Pathway: Acarbose and validamycin biosynthesis - Phyllobacterium meliloti
KEGG pathway pmel00525
Organism: Phyllobacterium meliloti (Prokaryotes > Bacteria > Alphaproteobacteria > Phyllobacterium)
Projected from a reference pathway through KEGG orthologs, so not all of it need apply to this organism.
Only part of this genome's gene assignments is listed here.
Class: Metabolism > Biosynthesis of other secondary metabolites

Reactions
* D-Glucose 1-phosphate => dTDP-glucose. dTTP + D-Glucose 1-phosphate <=> Diphosphate + dTDP-glucose (R02328, EC 2.7.7.24). Catalysed by glucose-1-phosphate thymidylyltransferase: rfbA (LLE53_019410).
* dTDP-glucose => dTDP-4-oxo-6-deoxy-D-glucose. dTDP-glucose <=> dTDP-4-oxo-6-deoxy-D-glucose + H2O (R06513, EC 4.2.1.46). Catalysed by dTDP-glucose 4,6-dehydratase: rfbB (LLE53_019400).
